Pyrimidine catabolism in Burkholderia mallei ATCC 23344
Subsystem of EMBL GEMs Burkholderia mallei ATCC 23344, a genome-scale metabolic model of Burkholderia mallei ATCC 23344. It holds 3 reactions and 1 gene.
The model file names no subsystems; reactions are grouped by the subsystem or pathway that their identifiers have in BiGG, VMH, KEGG or MetaCyc, so a group may be only a fragment of its pathway.

1. Dihydropyrimidinase (5,6-dihydrouracil), EC 3.5.2.2
   5,6-dihydrouracil + H2O => H+ + N-Carbamoyl-beta-alanine  (cytosol)

2. B-ureidopropionase, EC 3.5.1.6
   2 H+ + H2O + N-Carbamoyl-beta-alanine => Beta-Alanine + CO2 + Ammonium  (cytosol)
   Genes: YP_103781.1

3. Dihydrouracil dehydrogenase (NADP), EC 1.3.1.2
   5,6-dihydrouracil + NADP+ <=> H+ + NADPH + Uracil  (cytosol)